Iron-sulfur cluster biosynthesis in Aquisphaera giovannonii

Class: Cofactor biosynthesis. Proteins placed by automatic annotation (unreviewed entries).

Member: cysteine desulfurase (EC 2.8.1.7). Genes: iscS (OJF2_52590, A0A5B9W8T0)
  (sulfur carrier)-H + L-cysteine = (sulfur carrier)-SH + L-alanine [RHEA:43892]
